TRNA-queuosine biosynthesis in Tenderia electrophaga (SeqCode)

Class: tRNA modification. Proteins placed by automatic annotation (unreviewed entries).

Member: preQ1 synthase (EC 1.7.1.13). Genes: queF (Tel_10245, A0A0S2TEE1)
  7-aminomethyl-7-carbaguanine + 2 NADP(+) = 7-cyano-7-carbaguanine + 2 NADPH + 3 H(+) [RHEA:13409]
Member: tRNA-guanosine(34) preQ1 transglycosylase (EC 2.4.2.29). Genes: tgt (Tel_05120, A0A0S2TBN3)
  7-aminomethyl-7-carbaguanine + guanosine(34) in tRNA = 7-aminomethyl-7-carbaguanosine(34) in tRNA + guanine [RHEA:24104]
Member: S-adenosylmethionine:tRNA ribosyltransferase-isomerase (EC 2.4.99.17). Genes: queA (Tel_05115, A0A0S2TBS3)
  7-aminomethyl-7-carbaguanosine(34) in tRNA + S-adenosyl-L-methionine = epoxyqueuosine(34) in tRNA + adenine + L-methionine + 2 H(+) [RHEA:32155]
Member: epoxyqueuosine reductase (EC 1.17.99.6). Genes: queG (Tel_08410, A0A0S2TDE9)
  epoxyqueuosine(34) in tRNA + AH2 = queuosine(34) in tRNA + A + H2O [RHEA:32159]
